AMP biosynthesis via de novo pathway in Geobacillus zalihae

Class: Purine metabolism. Proteins placed by automatic annotation (unreviewed entries).

Sub-pathway: AMP from IMP
Step 1 of 2: adenylosuccinate synthase (EC 6.3.4.4). Genes: purA (IC807_13365, A0A7H1RT04)
  IMP + L-aspartate + GTP = N(6)-(1,2-dicarboxyethyl)-AMP + GDP + phosphate + 2 H(+) [RHEA:15753]
Step 2 of 2: adenylosuccinate lyase (EC 4.3.2.2). Genes: purB (IC807_14965, A0A7H1RTQ9)
  (2S)-2-[5-amino-1-(5-phospho-beta-D-ribosyl)imidazole-4-carboxamido]succinate = 5-amino-1-(5-phospho-beta-D-ribosyl)imidazole-4-carboxamide + fumarate [RHEA:23920]
  N(6)-(1,2-dicarboxyethyl)-AMP = fumarate + AMP [RHEA:16853]
